Lipid IV(A) biosynthesis in Bradyrhizobium stylosanthis

Class: Glycolipid biosynthesis. Proteins placed by automatic annotation (unreviewed entries).

Sub-pathway: lipid IV(A) from (3R)-3-hydroxytetradecanoyl-[acyl-carrier-protein] and UDP-N-acetyl-alpha-D-glucosamine
Step 2 of 6: UDP-3-O-acyl-N-acetylglucosamine deacetylase (EC 3.5.1.108). Genes: lpxC (FBZ96_105162, A0A560DMZ7)
  a UDP-3-O-[(3R)-3-hydroxyacyl]-N-acetyl-alpha-D-glucosamine + H2O = a UDP-3-O-[(3R)-3-hydroxyacyl]-alpha-D-glucosamine + acetate [RHEA:67816]
Step 6 of 6: tetraacyldisaccharide 4'-kinase (EC 2.7.1.130). Genes: lpxK (FBZ96_10157, A0A560EA73)
  a lipid A disaccharide + ATP = a lipid IVA + ADP + H(+) [RHEA:67840]
